# Cellular respiration > glycolysis

Organism: Lonicera japonica
Source: MapMan bin assignment (PLAZA 5.0)

Cellular respiration > glycolysis > cytosolic glycolysis (26):
- Lj7C697G2
- Lj8C181T4
- Lj8A217T72
- Lj7C669T4
- Lj3C1064T9
- Lj1A938T35
- Lj3A843T75
- Lj7A456G16
- Lj8C567T1
- Lj2A792T25
- Lj2P130T18
- Lj1A553T30
- Lj9C475T9
- Lj1C1138G5
- Lj7A486G68
- Lj9A681T36
- Lj2C264T4
- Lj1C1236G16
- Lj4C3G12
- Lj3P1002T47
- Lj8A47G37
- Lj2A14T45
- Lju41C48T5
- Lj6A706T57
- Lj6C821T3
- Lj2A1062T50

Cellular respiration > glycolysis > methylglyoxal degradation (10):
Lj1C1232G4, Lj2A1013G28, Lj3A34G38, Lj3C34G11, Lj4A250T92, Lj4A413G12, Lj6C107G6, Lj7C659G5, Lj7C703T15, Lj8A51T70

Identifier: 2.1
Parent bin: Cellular respiration
Child terms with annotated genes: Cellular respiration > glycolysis > cytosolic glycolysis (26); Cellular respiration > glycolysis > methylglyoxal degradation (10)
